superpathway of plastoquinol biosynthesis

Organism: Physcomitrella patens
Source: MossCyc enzyme list, placed on PMN pathways by enzyme name (computationally predicted pathway/genome database)

Reaction steps:
[4-hydroxyphenylpyruvate biosynthesis]
1. L-tyrosine + 2-oxoglutarate <=> 3-(4-hydroxyphenyl)pyruvate + L-glutamate (EC 2.6.1.1, 2.6.1.57, 2.6.1.5, 2.6.1.27; TYROSINE-AMINOTRANSFERASE-RXN)
   enzyme: aromatic-amino-acid transaminase, encoded by Pp3s42_170, Pp3s32_480
   enzyme: tyrosine aminotransferase, encoded by Pp3c20_8270, Pp3c25_6670, Pp3c22_9790, Pp3c22_9793
[nonaprenyl diphosphate biosynthesis I]
2. geranyl diphosphate + 7 3-methylbut-3-en-1-yl diphosphate => all-trans-nonaprenyl diphosphate + 7 diphosphate (EC 2.5.1.84; TRANS-OCTAPRENYLTRANSTRANSFERASE-RXN)
   enzyme: solanesyl diphosphate synthase, encoded by Pp3c27_1880, Pp3c16_16550
[plastoquinol-9 biosynthesis I]
3. 3-(4-hydroxyphenyl)pyruvate + dioxygen => CO2 + homogentisate (EC 1.13.11.27; 4-HYDROXYPHENYLPYRUVATE-DIOXYGENASE-RXN)
   enzyme: 4-hydroxyphenylpyruvate dioxygenase, encoded by Pp3c2_15470, Pp3c19_1590, Pp3c1_27020
4. all-trans-nonaprenyl diphosphate + homogentisate + H+ => 2-methyl-6-all-trans-nonaprenyl-1,4-benzoquinol + CO2 + diphosphate (EC 2.5.1.117; RXN-2761)
   enzyme: homogentisate solanyltransferase, encoded by Pp3c9_24720, Pp3c13_13880, Pp3c24_6130, Pp3c15_23520
5. S-adenosyl-L-methionine + 2-methyl-6-all-trans-nonaprenyl-1,4-benzoquinol => plastoquinol-9 + S-adenosyl-L-homocysteine + H+ (EC 2.1.1.295; RXN-2762)
   enzyme: 2-methyl-6-solanyl-1,4-benzoquinone methyltransferase, encoded by Pp3c3_23880, Pp3c4_15470, Pp3c4_11900, Pp3c15_10250

Genes (19): Pp3s42_170, Pp3c20_8270, Pp3s32_480, Pp3c25_6670, Pp3c22_9790, Pp3c22_9793, Pp3c27_1880, Pp3c16_16550, Pp3c2_15470, Pp3c19_1590, Pp3c1_27020, Pp3c9_24720, Pp3c13_13880, Pp3c24_6130, Pp3c15_23520, Pp3c3_23880, Pp3c4_15470, Pp3c4_11900, Pp3c15_10250

Identifier: PWY-5864
Synonyms: superpathway of plastoquinone biosynthesis
Pathway class: Plastoquinol Biosynthesis
Sub-pathways: 4-hydroxyphenylpyruvate biosynthesis; nonaprenyl diphosphate biosynthesis I; plastoquinol-9 biosynthesis I
Linked pathways: L-tyrosine -> L-tyrosine Biosynthesis; geranyl diphosphate -> geranyl diphosphate biosynthesis; (2E,6E)-farnesyl diphosphate -> trans, trans-farnesyl diphosphate biosynthesis; chorismate -> chorismate biosynthesis I
Evidence in the reference record: computational

Summary (from the reference record of this pathway):
Plastoquinone, like ubiquinone, is a benzoquinone electron carrier. Plastoquinone is a member of the photosynthetic electron transport chain and is also a cofactor involved in the desaturation of phytoene in the synthesis of carotenoid, a photosynthetic pigment. It is found in higher plants, cyanobacteria and red, brown and green algae. Plastoquinone was isolated originally in in 1946 from alfalfa, but wasn't identified at the time. It was rediscovered in 1959 and its structure described in the same year (see [PMID 7022156]). The committed step in plastoquinone biosynthesis is condensation of homogentisate (providing the aromatic head) and solanesyl pyrophosphate (providing the hydrophobic prenyl tail). An analogous reaction is found in the pathway for vitamin E biosynthesis. There is some indication that the pathway for plastoquinone biosynthesis in cyanobacteria may be different than that of plants. Inactivation of the cyanobacterial 4-hydroxyphenylpyruvate dioxygenase, which catalyzes the conversion of p-hydroxyphenylpyruvate to homogentisate, while abolishing tocopherol biosynthesis, had no effect on the synthesis of plastoquinone [PMID 12123828]. This finding suggests that plastoquinone may be synthesized in cyanobacteria by a different pathway. However, such an alternative pathway has not been described.
